Homologous recombination - Alkaliphilus metalliredigens
KEGG pathway amt03440
Organism: Alkaliphilus metalliredigens (Prokaryotes > Bacteria > Clostridia > Alkaliphilus)
The steps and any description are KEGG's general ones. This genome's genes are matched to them by orthology.
Class: Genetic Information Processing > Replication and repair

## Genes
Amet_2351: single-stranded-DNA-specific exonuclease RecJ [K07462; EC 3.1.-.-]
Amet_0033: single-strand binding protein [K03111]
Amet_2585: single-strand binding protein [K03111]
Amet_0004: DNA replication and repair protein RecF [K03629]
Amet_3024: DNA repair protein RecO [K03584]
Amet_4779: recombination protein RecR [K06187]
Amet_2658: recA protein [K03553]
Amet_3125: DNA polymerase I [K02335; EC 2.7.7.7]
Amet_2338: Holliday junction DNA helicase RuvA [K03550]
Amet_2339: Holliday junction DNA helicase RuvB [K03551; EC 5.6.2.4]
Amet_2337: crossover junction endodeoxyribonuclease RuvC [K01159; EC 3.1.21.10]
Amet_0222: putative transcriptional regulator [K03655; EC 5.6.2.4]
Amet_2770: ATP-dependent DNA helicase RecG [K03655; EC 5.6.2.4]
Amet_0722: helicase, RecD/TraA family [K03581; EC 3.1.11.5]
Amet_4071: DNA polymerase III, alpha subunit [K02337; EC 2.7.7.7]
Amet_2678: DNA polymerase III, alpha subunit [K03763; EC 2.7.7.7]
Amet_0002: DNA polymerase III, beta subunit [K02338; EC 2.7.7.7]
Amet_4781: DNA polymerase III, subunits gamma and tau [K02343; EC 2.7.7.7]
Amet_3057: DNA polymerase III, delta subunit [K02340; EC 2.7.7.7]
Amet_0084: DNA polymerase III, delta prime subunit [K02341; EC 2.7.7.7]
Amet_2787: primosomal protein N' [K04066; EC 5.6.2.4]
